Pyridoxal 5'-phosphate salvage in Nannochloropsis salina CCMP1776

Class: Cofactor metabolism. Proteins placed by automatic annotation (unreviewed entries).

Other members. Genes: NSK_008510 (A0A4D9CLI3), NSK_002183 (A0A4D9D582)
